4 hydroxyphenylacetate catabolism in Halobacteriovorax marinus SJ
Subsystem of EMBL GEMs Halobacteriovorax marinus SJ, a genome-scale metabolic model of Halobacteriovorax marinus SJ. It holds 3 reactions and 1 gene.
The model file names no subsystems; reactions are grouped by the subsystem or pathway that their identifiers have in BiGG, VMH, KEGG or MetaCyc, so a group may be only a fragment of its pathway.

1. 4 hydroxyphenylacetate 3 monooxygenase FADH2, EC 1.14.14.9
   Flavin adenine dinucleotide reduced + O2 + 4-Hydroxyphenylacetate → Flavin adenine dinucleotide oxidized + H2O + 3-4-Dihydroxyphenylacetate  (cytosol)

2. 3 4 dihydroxyphenylacetate 2 3 dioxygenase, EC 1.13.11.15
   O2 + 3-4-Dihydroxyphenylacetate → H+ + 2-Hydroxy-5-carboxymethylmuconate-Semialdehyde  (cytosol)

3. 5 carboxy 2 oxohept 3 enedioate decarboxylation
   H+ + 5-Carboxy-2-oxohept-3-enedioate → CO2 + 2-Hydroxyhepta-2-4-dienedioate  (cytosol)
   Genes: WP_014242964.1